Methylglyoxal degradation in Nitrospirillum viridazoti CBAmc

Class: Secondary metabolite metabolism. Proteins placed by automatic annotation (unreviewed entries).

Sub-pathway: (R)-lactate from methylglyoxal
Step 2 of 2: hydroxyacylglutathione hydrolase (EC 3.1.2.6). Genes: gloB (Y958_10165, A0A248JT69)
  an S-(2-hydroxyacyl)glutathione + H2O = a 2-hydroxy carboxylate + glutathione + H(+) [RHEA:21864]
